Organism: Arabidopsis thaliana
Source: MapMan bin assignment (PLAZA 5.0)

Genes assigned to this bin (2):
- AT2G38025 (Cysteine proteinases superfamily protein)
- AT3G57810 (Cysteine proteinases superfamily protein)

MapMan bin: Protein homeostasis > ubiquitin-proteasome system > ubiquitin-fold protein deconjugation > ubiquitin deconjugation > OTU deubiquitinase activities > deubiquitinase (OTU3-4)
Identifier: 19.2.3.1.2.3
Parent bin: Protein homeostasis > ubiquitin-proteasome system > ubiquitin-fold protein deconjugation > ubiquitin deconjugation > OTU deubiquitinase activities
